One subsystem of EMBL GEMs Sunxiuqinia elliptica CGMCC 1 9156, a genome-scale metabolic model of Sunxiuqinia elliptica CGMCC 1 9156: 23 reactions and 27 genes.
The model file names no subsystems; reactions are grouped by the subsystem or pathway that their identifiers have in BiGG, VMH, KEGG or MetaCyc, so a group may be only a fragment of its pathway.

1. Adenylosuccinate synthase, EC 6.3.4.4
   L-Aspartate + GTP + IMP → N6-(1,2-Dicarboxyethyl)-AMP + GDP + 2 H+ + Phosphate  (cytosol)
   Genes: WP_093921488.1

2. Adenylsuccinate lyase, EC 4.3.2.2
   N6-(1,2-Dicarboxyethyl)-AMP ⇌ AMP + Fumarate  (cytosol)
   Genes: WP_093921136.1

3. Adenylosuccinate lyase, EC 4.3.2.2
   (S)-2-[5-Amino-1-(5-phospho-D-ribosyl)imidazole-4-carboxamido]succinate ⇌ 5-Amino-1-(5-Phospho-D-ribosyl)imidazole-4-carboxamide + Fumarate  (cytosol)
   Genes: WP_093921136.1

4. Phosphoribosylaminoimidazolecarboxamide formyltransferase, EC 2.1.2.3
   10-Formyltetrahydrofolate + 5-Amino-1-(5-Phospho-D-ribosyl)imidazole-4-carboxamide ⇌ 5-Formamido-1-(5-phospho-D-ribosyl)imidazole-4-carboxamide + 5,6,7,8-Tetrahydrofolate  (cytosol)
   Genes: WP_093918754.1

5. IMP cyclohydrolase, EC 3.5.4.10
   H2O + IMP ⇌ 5-Formamido-1-(5-phospho-D-ribosyl)imidazole-4-carboxamide  (cytosol)
   Genes: WP_093918754.1

6. Phosphoribosylglycinamide formyltransferase, EC 2.1.2.2
   10-Formyltetrahydrofolate + N1-(5-Phospho-D-ribosyl)glycinamide ⇌ N2-Formyl-N1-(5-phospho-D-ribosyl)glycinamide + H+ + 5,6,7,8-Tetrahydrofolate  (cytosol)
   Genes: WP_093918425.1 or WP_093921154.1

7. Phosphoribosylformylglycinamidine synthase, EC 6.3.5.3
   ATP + N2-Formyl-N1-(5-phospho-D-ribosyl)glycinamide + L-Glutamine + H2O → ADP + 2-(Formamido)-N1-(5-phospho-D-ribosyl)acetamidine + L-Glutamate + H+ + Phosphate  (cytosol)
   Genes: WP_093921360.1 or WP_093921471.1

8. Phosphoribosylaminoimidazole synthase, EC 6.3.3.1
   ATP + 2-(Formamido)-N1-(5-phospho-D-ribosyl)acetamidine → ADP + 5-amino-1-(5-phospho-D-ribosyl)imidazole + 2 H+ + Phosphate  (cytosol)
   Genes: WP_093918369.1

9. Phosphoribosylaminoimidazole carboxylase, EC 6.3.4.18
   5-amino-1-(5-phospho-D-ribosyl)imidazole + ATP + Bicarbonate → 5-phosphoribosyl-5-carboxyaminoimidazole + ADP + H+ + Phosphate  (cytosol)
   Genes: WP_093921169.1

10. Phosphoribosylaminoimidazole carboxylase (mutase rxn), EC 5.4.99.18
   5-amino-1-(5-phospho-D-ribosyl)imidazole-4-carboxylate ⇌ 5-phosphoribosyl-5-carboxyaminoimidazole  (cytosol)
   Genes: WP_093918705.1 or WP_093921169.1

11. Aspartate carbamoyltransferase, EC 2.1.3.2
   L-Aspartate + Carbamoyl phosphate → N-Carbamoyl-L-aspartate + H+ + Phosphate  (cytosol)
   Genes: WP_093920131.1 or WP_093920590.1 or (WP_093920590.1 and WP_093920591.1)

12. Dihydroorotase, EC 3.5.2.3
   (S)-Dihydroorotate + H2O ⇌ N-Carbamoyl-L-aspartate + H+  (cytosol)
   Genes: WP_093920131.1 or WP_093921669.1

13. CTP synthase (glutamine), EC 6.3.4.2
   ATP + L-Glutamine + H2O + UTP → ADP + CTP + L-Glutamate + 2 H+ + Phosphate  (cytosol)
   Genes: WP_093920673.1

14. Dihydroorotic acid (menaquinone-8)
   (S)-Dihydroorotate + Menaquinone 8 → Menaquinol 8 + Orotate  (cytosol)
   Genes: WP_093919587.1 and WP_093919588.1

15. Orotate phosphoribosyltransferase, EC 2.4.2.10
   Orotidine 5'-phosphate + Diphosphate ⇌ Orotate + 5-Phospho-alpha-D-ribose 1-diphosphate  (cytosol)
   Genes: WP_093921041.1

16. Glutamine phosphoribosyldiphosphate amidotransferase, EC 2.4.2.14
   L-Glutamine + H2O + 5-Phospho-alpha-D-ribose 1-diphosphate → L-Glutamate + Diphosphate + 5-Phospho-beta-D-ribosylamine  (cytosol)
   Genes: WP_093918872.1

17. Phosphoribosylglycinamide synthase, EC 6.3.4.13
   ATP + Glycine + 5-Phospho-beta-D-ribosylamine ⇌ ADP + N1-(5-Phospho-D-ribosyl)glycinamide + H+ + Phosphate  (cytosol)
   Genes: WP_093919399.1

18. GAR transformylase-T, EC 2.1.2.-
   ATP + Formate + N1-(5-Phospho-D-ribosyl)glycinamide → ADP + N2-Formyl-N1-(5-phospho-D-ribosyl)glycinamide + H+ + Phosphate  (cytosol)
   Genes: WP_093918266.1

19. IMP dehydrogenase, EC 1.1.1.205
   H2O + IMP + Nicotinamide adenine dinucleotide → H+ + Nicotinamide adenine dinucleotide - reduced + Xanthosine 5'-phosphate  (cytosol)
   Genes: WP_093919656.1 or WP_093920385.1

20. GMP synthase, EC 6.3.5.2
   ATP + Ammonium + Xanthosine 5'-phosphate → AMP + GMP + 2 H+ + Diphosphate  (cytosol)
   Genes: WP_093920326.1 or WP_093921617.1

21. GMP synthase, EC 6.3.5.2
   ATP + L-Glutamine + H2O + Xanthosine 5'-phosphate → AMP + L-Glutamate + GMP + 2 H+ + Diphosphate  (cytosol)
   Genes: WP_093920326.1 or WP_093921617.1

22. Orotidine-5'-phosphate decarboxylase, EC 4.1.1.23
   H+ + Orotidine 5'-phosphate → CO2 + UMP  (cytosol)
   Genes: WP_093918371.1

23. Phosphoribosylaminoimidazolesuccinocarboxamide synthase, EC 6.3.2.6
   5-amino-1-(5-phospho-D-ribosyl)imidazole-4-carboxylate + L-Aspartate + ATP → (S)-2-[5-Amino-1-(5-phospho-D-ribosyl)imidazole-4-carboxamido]succinate + ADP + H+ + Phosphate  (cytosol)
   Genes: WP_093920203.1

Subsystem: Purine and Pyrimidine Biosynthesis